Tetrahydrofolate biosynthesis in Levilactobacillus hammesii DSM 16381

Class: Cofactor biosynthesis. Proteins placed by automatic annotation (unreviewed entries).

Sub-pathway: 5,6,7,8-tetrahydrofolate from 7,8-dihydrofolate
Step 1 of 1: dihydrofolate reductase (EC 1.5.1.3). Genes: FD28_GL002120 (A0A0R1UWY9)
  (6S)-5,6,7,8-tetrahydrofolate + NADP(+) = 7,8-dihydrofolate + NADPH + H(+) [RHEA:15009]
